Pathway: RNA degradation - Aster yellows witches'-broom phytoplasma AYWB
KEGG pathway ayw03018
Organism: Aster yellows witches'-broom phytoplasma AYWB (Prokaryotes > Bacteria > Mycoplasmatota > Phytoplasma)
The steps and any description are KEGG's general ones. This genome's genes are matched to them by orthology.
Class: Genetic Information Processing > Folding, sorting and degradation

The correct processing, quality control and turnover of cellular RNA molecules are critical to many aspects in the expression of genetic information. In eukaryotes, two major pathways of mRNA decay exist and both pathways are initiated by poly(A) shortening of the mRNA. In the 5' to 3' pathway, this is followed by decapping which then permits the 5' to 3' exonucleolytic degradation of transcripts. In the 3' to 5' pathway, the exosome, a large multisubunit complex, plays a key role. The exosome exists in archaeal cells, too. In bacteria, endoribonuclease E, a key enzyme involved in RNA decay and processing, organizes a protein complex called degradosome. RNase E or R interacts with the phosphate-dependent exoribonuclease polynucleotide phosphorylase, DEAD-box helicases, and additional factors in the RNA-degrading complex.

Genes
* pfkA (AYWB_440): 6-phosphofructokinase 1 [K00850; EC 2.7.1.11]
* pnp (AYWB_470): polyribonucleotide nucleotidyltransferase [K00962; EC 2.7.7.8]
* eno (AYWB_437): enolase 1/2/3 [K01689; EC 4.2.1.11]
* dnaK (AYWB_061): molecular chaperone DnaK [K04043]
* groEL (AYWB_600): chaperonin GroEL [K04077; EC 5.6.1.7]
* srmB (AYWB_054): ATP-dependent RNA helicase DeaD [K05592; EC 5.6.2.7]
* AYWB_098: Zn-dependent hydrolase [K12574; EC 3.1.-.-]
* AYWB_448: ribonucrease Y [K18682; EC 3.1.-.-]
